Organism: Cucumis sativus
Source: PlantRegMap
Method: promoter scan with the factor's binding motif, no further support

Genes with the motif in their promoter (161):
Cucsa.002960, Cucsa.003970, Cucsa.004170, Cucsa.011590, Cucsa.011740, Cucsa.013230, Cucsa.014090, Cucsa.022890, Cucsa.023740, Cucsa.025170, Cucsa.026880, Cucsa.027380, Cucsa.031240.1, Cucsa.032850, Cucsa.032950, Cucsa.040650, Cucsa.042420, Cucsa.045380, Cucsa.053420, Cucsa.054680, Cucsa.056090, Cucsa.058600, Cucsa.074600, Cucsa.077650, Cucsa.084460,
Cucsa.086760, Cucsa.086770, Cucsa.090000, Cucsa.093360, Cucsa.093430.3, Cucsa.094990, Cucsa.097530, Cucsa.098130, Cucsa.099360, Cucsa.099610, Cucsa.100130, Cucsa.101080, Cucsa.101480, Cucsa.105590, Cucsa.106640, Cucsa.106780, Cucsa.106920, Cucsa.107390, Cucsa.111620, Cucsa.112540, Cucsa.113510, Cucsa.114300, Cucsa.116160, Cucsa.116850, Cucsa.117300,
Cucsa.119710, Cucsa.120160, Cucsa.123190, Cucsa.125070, Cucsa.125330, Cucsa.132210, Cucsa.133300, Cucsa.134430, Cucsa.135200, Cucsa.137560, Cucsa.139320, Cucsa.140280, Cucsa.142070, Cucsa.142540, Cucsa.147120, Cucsa.147630, Cucsa.150210, Cucsa.156090, Cucsa.156850, Cucsa.159860, Cucsa.160020, Cucsa.162360, Cucsa.163210, Cucsa.165190, Cucsa.167520,
Cucsa.168340, Cucsa.169270, Cucsa.173210, Cucsa.176500, Cucsa.176670, Cucsa.181910, Cucsa.186130, Cucsa.187490, Cucsa.189380, Cucsa.189420, Cucsa.192490, Cucsa.195180, Cucsa.195220, Cucsa.195770, Cucsa.200240, Cucsa.205240, Cucsa.207700, Cucsa.213680, Cucsa.217750, Cucsa.227400, Cucsa.228150, Cucsa.232800, Cucsa.235580, Cucsa.237390, Cucsa.238030,
Cucsa.239540, Cucsa.240980, Cucsa.242900, Cucsa.244250, Cucsa.244340, Cucsa.244420, Cucsa.247040, Cucsa.250200, Cucsa.250250, Cucsa.251250, Cucsa.255710, Cucsa.257090, Cucsa.258260, Cucsa.258740, Cucsa.260080, Cucsa.279230, Cucsa.282060, Cucsa.283960, Cucsa.284000, Cucsa.291730, Cucsa.292340, Cucsa.300600, Cucsa.300820, Cucsa.302380, Cucsa.308270,
Cucsa.308870, Cucsa.311160, Cucsa.312570, Cucsa.313120, Cucsa.313710, Cucsa.316790, Cucsa.316800, Cucsa.316890, Cucsa.323790, Cucsa.327830, Cucsa.334170, Cucsa.334690, Cucsa.337750, Cucsa.337830, Cucsa.338370, Cucsa.338380, Cucsa.340540, Cucsa.342790, Cucsa.342990, Cucsa.352620, Cucsa.352860, Cucsa.359130, Cucsa.360330, Cucsa.361610, Cucsa.372050,
Cucsa.372790, Cucsa.378480, Cucsa.381980, Cucsa.385570, Cucsa.386000, Cucsa.386110, Cucsa.388590, Cucsa.388600, Cucsa.392390, Cucsa.397370, Cucsa.398120

Regulon: Cucsa.198300 targets
